Organism: Marchantia polymorpha
Source: MapMan bin assignment (PLAZA 5.0)

Genes assigned to this bin (1):
- Mapoly0009s0013

MapMan bin: External stimuli response > symbiont > arbuscule branching > RAM1-dependent transcription factor (WRI5)
Identifier: 26.10.2.2
Parent bin: External stimuli response > symbiont > arbuscule branching
